One subsystem of EMBL GEMs Nocardioides jensenii JCM 1364 NBRC 14755, a genome-scale metabolic model of Nocardioides jensenii JCM 1364 NBRC 14755: 7 reactions and 7 genes.
The model file names no subsystems; reactions are grouped by the subsystem or pathway that their identifiers have in BiGG, VMH, KEGG or MetaCyc, so a group may be only a fragment of its pathway.

- Mycothiol (reduced) + Bimane → 2 H+ + Bimane conjugated mycothiol (mtb) in the cytosol. BMNMSHS, no gene assigned.
- ATP + L-Cysteine + 1D-myo-inositol 2-deoxy-D-glucopyranoside → AMP + 2 H+ + Diphosphate + Cys-1D-myo-inositol 2-deoxy-D-glucopyranoside in the cytosol. Cys-1D-myo-inositol 2-deoxy-D-glucopyranoside synthase, encoded by WP_067429606.1.
- Formyl-CoA + H2O → CoA + Formate + H+ in the cytosol. Formyl coa hydrolase (EC 3.1.2.10), encoded by WP_067435923.1.
- NADP+ + 2 Mycothiol (reduced) ⇌ H+ + NADPH + Mycothiol (oxidized - dimer) in the cytosol. MYCTR, encoded by WP_067438762.1.
- Oxidized glutathione + 2 Mycothiol (reduced) ⇌ 2 Reduced glutathione + Mycothiol (oxidized - dimer) in the cytosol. MYCTR2, encoded by WP_067438762.1.
- Hydrogen peroxide + Methanol → Formaldehyde + 2 H2O in the cytosol. Peroxidase (multiple substrates) (EC 1.11.1.7), encoded by WP_067436146.1.
- Formaldehyde + H2O + NAD+ → Formate + 2 H+ + NADH in the cytosol. Aldehyde dehydrogenase  formaldehyde  NAD (EC 1.2.1.46), encoded by WP_067429497.1 or WP_067435282.1 or WP_067437357.1.

Genes: WP_067429497.1, WP_067435282.1, WP_067437357.1, WP_067429606.1, WP_067435923.1, WP_067438762.1, WP_067436146.1

Subsystem: Redox Metabolism